EMBL GEMs Mycobacterium riyadhense DSM 45176: Transport, Inner Membrane
Organism: Mycobacterium riyadhense DSM 45176
63 reactions and 13 genes.
The model file names no subsystems; reactions are grouped by the subsystem or pathway that their identifiers have in BiGG, VMH, KEGG or MetaCyc, so a group may be only a fragment of its pathway.

1. 2-Acyl-sn-glycero-3-phosphatidate (n-C14:1) transporter via facilitated diffusion (periplasm)
   2-tetradec-7-enoyl-sn-glycerol 3-phosphate [periplasm] => 2-tetradec-7-enoyl-sn-glycerol 3-phosphate [cytosol]

2. 2-Acyl-sn-glycero-3-phosphatidate (n-C18:1) transporter via facilitated diffusion (periplasm)
   2-octadec-11-enoyl-sn-glycerol 3-phosphate [periplasm] => 2-octadec-11-enoyl-sn-glycerol 3-phosphate [cytosol]

3. 2-Acyl-sn-glycero-3-phosphoethanolamine (n-C12:0) transporter via facilitated diffusion (periplasm)
   2-Acyl-sn-glycero-3-phosphoethanolamine (n-C12:0) [periplasm] => 2-Acyl-sn-glycero-3-phosphoethanolamine (n-C12:0) [cytosol]

4. 2-Acyl-sn-glycero-3-phosphoethanolamine (n-C14:0) transporter via facilitated diffusion (periplasm)
   2-Acyl-sn-glycero-3-phosphoethanolamine (n-C14:0) [periplasm] => 2-Acyl-sn-glycero-3-phosphoethanolamine (n-C14:0) [cytosol]

5. 2-Acyl-sn-glycero-3-phosphoethanolamine (n-C14:1) transporter via facilitated diffusion (periplasm)
   2-Acyl-sn-glycero-3-phosphoethanolamine (n-C14:1) [periplasm] => 2-Acyl-sn-glycero-3-phosphoethanolamine (n-C14:1) [cytosol]

6. 2-Acyl-sn-glycero-3-phosphoethanolamine (n-C16:0) transporter via facilitated diffusion (periplasm)
   2-Acyl-sn-glycero-3-phosphoethanolamine (n-C16:0) [periplasm] => 2-Acyl-sn-glycero-3-phosphoethanolamine (n-C16:0) [cytosol]

7. 2-Acyl-sn-glycero-3-phosphoethanolamine (n-C16:1) transporter via facilitated diffusion (periplasm)
   2-Acyl-sn-glycero-3-phosphoethanolamine (n-C16:1) [periplasm] => 2-Acyl-sn-glycero-3-phosphoethanolamine (n-C16:1) [cytosol]

8. 2-Acyl-sn-glycero-3-phosphoethanolamine (n-C18:0) transporter via facilitated diffusion (periplasm)
   2-Acyl-sn-glycero-3-phosphoethanolamine (n-C18:0) [periplasm] => 2-Acyl-sn-glycero-3-phosphoethanolamine (n-C18:0) [cytosol]

9. 2-Acyl-sn-glycero-3-phosphoethanolamine (n-C18:1) transporter via facilitated diffusion (periplasm)
   2-Acyl-sn-glycero-3-phosphoethanolamine (n-C18:1) [periplasm] => 2-Acyl-sn-glycero-3-phosphoethanolamine (n-C18:1) [cytosol]

10. 2-Acyl-sn-glycero-3-phosphoglycerol (n-C14:1) transporter via facilitated diffusion (periplasm)
   2-Acyl-sn-glycero-3-phosphoglycerol (n-C14:1) [periplasm] => 2-Acyl-sn-glycero-3-phosphoglycerol (n-C14:1) [cytosol]

11. 2-Acyl-sn-glycero-3-phosphoglycerol (n-C16:1) transporter via facilitated diffusion (periplasm)
   2-Acyl-sn-glycero-3-phosphoglycerol (n-C16:1) [periplasm] => 2-Acyl-sn-glycero-3-phosphoglycerol (n-C16:1) [cytosol]

12. 4 hydroxyphenylacetate transport in via proton symport periplasm
   H+ [periplasm] + 4-Hydroxyphenylacetate [periplasm] => H+ [cytosol] + 4-Hydroxyphenylacetate [cytosol]

13. Acetate reversible transport via proton symport (periplasm)
   Acetate [periplasm] + H+ [periplasm] <=> Acetate [cytosol] + H+ [cytosol]

14. D-alanyl-D-alanine (DalaDala) transport via ABC system (periplasm)
   ATP [cytosol] + H2O [cytosol] + D-Alanyl-D-alanine [periplasm] => ADP [cytosol] + D-Alanyl-D-alanine [cytosol] + H+ [cytosol] + Phosphate [cytosol]

15. L-alanine transport in via proton symport (periplasm)
   L-Alanine [periplasm] + H+ [periplasm] => L-Alanine [cytosol] + H+ [cytosol]
   Genes: AADZ78_RS01395 [WP_085252301_1]

16. Beta-alanine transport in via proton symport (periplasm)
   Beta-Alanine [periplasm] + H+ [periplasm] => Beta-Alanine [cytosol] + H+ [cytosol]
   Genes: AADZ78_RS01395 [WP_085252301_1]

17. Calcium transport via ABC system (periplasm), EC 3.6.3.8
   ATP [cytosol] + H2O [cytosol] + Calcium [periplasm] => ADP [cytosol] + Calcium [cytosol] + H+ [cytosol] + Phosphate [cytosol]
   Genes: AADZ78_RS22380 [WP_085249003_1]

18. CO2 transporter via diffusion (periplasm)
   CO2 [periplasm] <=> CO2 [cytosol]
   Genes: none (spontaneous)

19. L-carnitine outward transport (H+ antiport)
   L-Carnitine [periplasm] + H+ [periplasm] <=> L-Carnitine [cytosol] + H+ [cytosol]

20. Copper transport via ABC system (periplasm), EC 3.6.3.4
   ATP [cytosol] + H2O [cytosol] + Cu2+ [periplasm] => ADP [cytosol] + Cu2+ [cytosol] + H+ [cytosol] + Phosphate [cytosol]
   Genes: ettA [WP_085249518_1] and AADZ78_RS24950 [WP_085251184_1] and AADZ78_RS24940 [WP_085251208_1]

21. D-alanine transport in via proton symport (periplasm)
   D-Alanine [periplasm] + H+ [periplasm] => D-Alanine [cytosol] + H+ [cytosol]
   Genes: AADZ78_RS01395 [WP_085252301_1]

22. D-serine transport in via proton symport (periplasm)
   H+ [periplasm] + D-Serine [periplasm] => H+ [cytosol] + D-Serine [cytosol]
   Genes: AADZ78_RS01395 [WP_085252301_1]

23. Ethanol reversible transport via diffusion (periplasm)
   Ethanol [periplasm] <=> Ethanol [cytosol]
   Genes: none (spontaneous)

24. Iron (II) transport via ABC system (GTP) (periplasm)
   GTP [cytosol] + H2O [cytosol] + Fe2+ [periplasm] => Fe2+ [cytosol] + GDP [cytosol] + H+ [cytosol] + Phosphate [cytosol]
   Genes: hflX [WP_085248662_1]

25. Iron (III) transport via ABC system (GTP) (periplasm)
   GTP [cytosol] + H2O [cytosol] + Fe3+ [periplasm] => Fe3+ [cytosol] + GDP [cytosol] + H+ [cytosol] + Phosphate [cytosol]
   Genes: hflX [WP_085248662_1]

26. Enterochelin transport2 via ABC system periplasm
   ATP [cytosol] + Enterochelin [cytosol] + H2O [cytosol] => ADP [cytosol] + H+ [cytosol] + Phosphate [cytosol] + Enterochelin [periplasm]
   Genes: AADZ78_RS01735 [WP_085248940_1]

27. Enterochelin transport (secretion)
   Enterochelin [cytosol] + H+ [periplasm] => H+ [cytosol] + Enterochelin [periplasm]
   Genes: tap [WP_085249954_1]

28. D-gluconate transport via proton symport, reversible (periplasm)
   D-Gluconate [periplasm] + H+ [periplasm] <=> D-Gluconate [cytosol] + H+ [cytosol]

29. D-glucuronate transport via proton symport, reversible (periplasm)
   D-Glucuronate [periplasm] + H+ [periplasm] <=> D-Glucuronate [cytosol] + H+ [cytosol]

30. Glycerol transport via channel (periplasm)
   Glycerol [cytosol] <=> Glycerol [periplasm]
   Genes: none (spontaneous)

31. Glycine transport in via proton symport (periplasm)
   Glycine [periplasm] + H+ [periplasm] => Glycine [cytosol] + H+ [cytosol]
   Genes: AADZ78_RS01395 [WP_085252301_1]

32. H2O transport via diffusion (periplasm)
   H2O [periplasm] <=> H2O [cytosol]
   Genes: none (spontaneous)

33. Hydrogen transport diffusion (periplasm)
   H2 [periplasm] <=> H2 [cytosol]
   Genes: none (spontaneous)

34. Hexanoate transport via proton symport, reversible (periplasm)
   H+ [periplasm] + Hexanoate (n-C6:0) [periplasm] <=> H+ [cytosol] + Hexanoate (n-C6:0) [cytosol]

35. Methanol reversible transport via diffusion (periplasm)
   Methanol [periplasm] <=> Methanol [cytosol]
   Genes: none (spontaneous)

36. Manganese (Mn+2) transport in via proton symport (periplasm)
   H+ [periplasm] + Mn2+ [periplasm] => H+ [cytosol] + Mn2+ [cytosol]
   Genes: AADZ78_RS22255 [WP_085253059_1]

37. Ammonium transport out via K+ antiport (periplasm)
   Potassium [cytosol] + Ammonium [periplasm] => Ammonium [cytosol] + Potassium [periplasm]
   Genes: AADZ78_RS00155 [WP_085253004_1]

38. Oxalate:Formate antiporter (periplasm)
   Formate [cytosol] + Oxalate [periplasm] <=> Oxalate [cytosol] + Formate [periplasm]
   Genes: AADZ78_RS01510 [WP_085252119_1]

39. Phosphatidate transport via ABC system (n-C14:1, periplasm)
   ATP [cytosol] + H2O [cytosol] + 1,2-ditetradec-7-enoyl-sn-glycerol 3-phosphate [cytosol] => ADP [cytosol] + H+ [cytosol] + Phosphate [cytosol] + 1,2-ditetradec-7-enoyl-sn-glycerol 3-phosphate [periplasm]
   Genes: AADZ78_RS19830 [WP_085249817_1]

40. Phosphatidate transport via ABC system (n-C18:1, periplasm)
   ATP [cytosol] + H2O [cytosol] + 1,2-dioctadec-11-enoyl-sn-glycerol 3-phosphate [cytosol] => ADP [cytosol] + H+ [cytosol] + Phosphate [cytosol] + 1,2-dioctadec-11-enoyl-sn-glycerol 3-phosphate [periplasm]
   Genes: AADZ78_RS19830 [WP_085249817_1]

41. Phosphatidylethanolamine transport via ABC system (n-C12:0, periplasm)
   ATP [cytosol] + H2O [cytosol] + Phosphatidylethanolamine (didodecanoyl, n-C12:0) [cytosol] => ADP [cytosol] + H+ [cytosol] + Phosphate [cytosol] + Phosphatidylethanolamine (didodecanoyl, n-C12:0) [periplasm]
   Genes: AADZ78_RS19830 [WP_085249817_1]

42. Phosphatidylethanolamine transport via ABC system (n-C14:0, periplasm)
   ATP [cytosol] + H2O [cytosol] + Phosphatidylethanolamine (ditetradecanoyl, n-C14:0) [cytosol] => ADP [cytosol] + H+ [cytosol] + Phosphate [cytosol] + Phosphatidylethanolamine (ditetradecanoyl, n-C14:0) [periplasm]
   Genes: AADZ78_RS19830 [WP_085249817_1]

43. Phosphatidylethanolamine transport via ABC system (n-C14:1, periplasm)
   ATP [cytosol] + H2O [cytosol] + Phosphatidylethanolamine (ditetradec-7-enoyl, n-C14:1) [cytosol] => ADP [cytosol] + H+ [cytosol] + Phosphate [cytosol] + Phosphatidylethanolamine (ditetradec-7-enoyl, n-C14:1) [periplasm]
   Genes: AADZ78_RS19830 [WP_085249817_1]

44. Phosphatidylethanolamine transport via ABC system (n-C16:0, periplasm)
   ATP [cytosol] + H2O [cytosol] + Phosphatidylethanolamine (dihexadecanoyl, n-C16:0) [cytosol] => ADP [cytosol] + H+ [cytosol] + Phosphate [cytosol] + Phosphatidylethanolamine (dihexadecanoyl, n-C16:0) [periplasm]
   Genes: AADZ78_RS19830 [WP_085249817_1]

45. Phosphatidylethanolamine transport via ABC system (n-C16:1, periplasm)
   ATP [cytosol] + H2O [cytosol] + Phosphatidylethanolamine (dihexadec-9enoyl, n-C16:1) [cytosol] => ADP [cytosol] + H+ [cytosol] + Phosphate [cytosol] + Phosphatidylethanolamine (dihexadec-9enoyl, n-C16:1) [periplasm]
   Genes: AADZ78_RS19830 [WP_085249817_1]

46. Phosphatidylethanolamine transport via ABC system (n-C18:0, periplasm)
   ATP [cytosol] + H2O [cytosol] + Phosphatidylethanolamine (dioctadecanoyl, n-C18:0) [cytosol] => ADP [cytosol] + H+ [cytosol] + Phosphate [cytosol] + Phosphatidylethanolamine (dioctadecanoyl, n-C18:0) [periplasm]
   Genes: AADZ78_RS19830 [WP_085249817_1]

47. Phosphatidylethanolamine transport via ABC system (n-C18:1, periplasm)
   ATP [cytosol] + H2O [cytosol] + Phosphatidylethanolamine (dioctadec-11-enoyl, n-C18:1) [cytosol] => ADP [cytosol] + H+ [cytosol] + Phosphate [cytosol] + Phosphatidylethanolamine (dioctadec-11-enoyl, n-C18:1) [periplasm]
   Genes: AADZ78_RS19830 [WP_085249817_1]

48. Phosphatidylglycerol transport via ABC system (n-C12:0, periplasm)
   ATP [cytosol] + H2O [cytosol] + Phosphatidylglycerol (didodecanoyl, n-C12:0) [cytosol] => ADP [cytosol] + H+ [cytosol] + Phosphate [cytosol] + Phosphatidylglycerol (didodecanoyl, n-C12:0) [periplasm]
   Genes: AADZ78_RS19830 [WP_085249817_1]

49. Phosphatidylglycerol transport via ABC system (n-C14:0, periplasm)
   ATP [cytosol] + H2O [cytosol] + Phosphatidylglycerol (ditetradecanoyl, n-C14:0) [cytosol] => ADP [cytosol] + H+ [cytosol] + Phosphate [cytosol] + Phosphatidylglycerol (ditetradecanoyl, n-C14:0) [periplasm]
   Genes: AADZ78_RS19830 [WP_085249817_1]

50. Phosphatidylglycerol transport via ABC system (n-C14:1, periplasm)
   ATP [cytosol] + H2O [cytosol] + Phosphatidylglycerol (ditetradec-7-enoyl, n-C14:1) [cytosol] => ADP [cytosol] + H+ [cytosol] + Phosphate [cytosol] + Phosphatidylglycerol (ditetradec-7-enoyl, n-C14:1) [periplasm]
   Genes: AADZ78_RS19830 [WP_085249817_1]

51. Phosphatidylglycerol transport via ABC system (n-C16:0, periplasm)
   ATP [cytosol] + H2O [cytosol] + Phosphatidylglycerol (dihexadecanoyl, n-C16:0) [cytosol] => ADP [cytosol] + H+ [cytosol] + Phosphate [cytosol] + Phosphatidylglycerol (dihexadecanoyl, n-C16:0) [periplasm]
   Genes: AADZ78_RS19830 [WP_085249817_1]

52. Phosphatidylglycerol transport via ABC system (n-C16:1, periplasm)
   ATP [cytosol] + H2O [cytosol] + Phosphatidylglycerol (dihexadec-9-enoyl, n-C16:1) [cytosol] => ADP [cytosol] + H+ [cytosol] + Phosphate [cytosol] + Phosphatidylglycerol (dihexadec-9-enoyl, n-C16:1) [periplasm]
   Genes: AADZ78_RS19830 [WP_085249817_1]

53. Phosphatidylglycerol transport via ABC system (n-C18:0, periplasm)
   ATP [cytosol] + H2O [cytosol] + Phosphatidylglycerol (dioctadecanoyl, n-C18:0) [cytosol] => ADP [cytosol] + H+ [cytosol] + Phosphate [cytosol] + Phosphatidylglycerol (dioctadecanoyl, n-C18:0) [periplasm]
   Genes: AADZ78_RS19830 [WP_085249817_1]

54. Phosphatidylglycerol transport via ABC system (n-C18:1, periplasm)
   ATP [cytosol] + H2O [cytosol] + Phosphatidylglycerol (dioctadec-11-enoyl, n-C18:1) [cytosol] => ADP [cytosol] + H+ [cytosol] + Phosphate [cytosol] + Phosphatidylglycerol (dioctadec-11-enoyl, n-C18:1) [periplasm]
   Genes: AADZ78_RS19830 [WP_085249817_1]

55. Protoheme transport via ABC system (periplasm), EC 3.6.3.41
   ATP [cytosol] + H2O [cytosol] + Protoheme [cytosol] => ADP [cytosol] + H+ [cytosol] + Phosphate [cytosol] + Protoheme [periplasm]

56. Na+/Propionate symporter (periplasm)
   Sodium [periplasm] + Propionate (n-C3:0) [periplasm] => Sodium [cytosol] + Propionate (n-C3:0) [cytosol]

57. Salmochelin S4 transport via ABC system periplasm
   ATP [cytosol] + H2O [cytosol] + Salmochelin-S4 [cytosol] => ADP [cytosol] + H+ [cytosol] + Phosphate [cytosol] + Salmochelin-S4 [periplasm]
   Genes: AADZ78_RS01735 [WP_085248940_1]

58. Taurine transport via ABC system (periplasm), EC 3.6.3.36
   ATP [cytosol] + H2O [cytosol] + Taurine [periplasm] => ADP [cytosol] + H+ [cytosol] + Phosphate [cytosol] + Taurine [cytosol]

59. Vanillateproton symport transport
   H+ [periplasm] + Vanillate [periplasm] <=> H+ [cytosol] + Vanillate [cytosol]

60. Arsenate reversible transport via symport (periplasm)
   H+ [periplasm] + Arsenate [periplasm] <=> Arsenate [cytosol] + H+ [cytosol]

61. Arsenate transporter via sodium antiport (periplasm)
   Arsenate [cytosol] + Sodium [periplasm] => Sodium [cytosol] + Arsenate [periplasm]
   Genes: arsB [WP_085248798_1]

62. Glutathione export via ABC system (cytoplasm to periplasm)
   ATP [cytosol] + Reduced glutathione [cytosol] + H2O [cytosol] => ADP [cytosol] + H+ [cytosol] + Phosphate [cytosol] + Reduced glutathione [periplasm]
   Genes: AADZ78_RS19830 [WP_085249817_1]

63. Reduced glutathione via ABC system (periplasm)
   ATP [cytosol] + H2O [cytosol] + Reduced glutathione [periplasm] => ADP [cytosol] + Reduced glutathione [cytosol] + H+ [cytosol] + Phosphate [cytosol]